External stimuli response > pathogen > defense mechanisms > systemic acquired resistance (SAR) > pipecolic acid metabolism
Digitaria exilis, MapMan bin assignment (PLAZA 5.0)

Identifier: 26.9.3.1.5
Parent bin: External stimuli response > pathogen > defense mechanisms > systemic acquired resistance (SAR)
Child terms with annotated genes: External stimuli response > pathogen > defense mechanisms > systemic acquired resistance (SAR) > pipecolic acid metabolism > cyclodeaminase (SARD4) (1); External stimuli response > pathogen > defense mechanisms > systemic acquired resistance (SAR) > pipecolic acid metabolism > pipecolate N-hydroxylase (FMO1) (3); External stimuli response > pathogen > defense mechanisms > systemic acquired resistance (SAR) > pipecolic acid metabolism > pipecolate oxidase (SOX) (19)

External stimuli response > pathogen > defense mechanisms > systemic acquired resistance (SAR) > pipecolic acid metabolism > cyclodeaminase (SARD4) (1):
- Dexi9B01G0029430

External stimuli response > pathogen > defense mechanisms > systemic acquired resistance (SAR) > pipecolic acid metabolism > pipecolate N-hydroxylase (FMO1) (3):
Dexi8B01G0008590, Dexi8A01G0009620, Dexi9A01G0045200

External stimuli response > pathogen > defense mechanisms > systemic acquired resistance (SAR) > pipecolic acid metabolism > pipecolate oxidase (SOX) (19):
- Dexi1A01G0000050
- Dexi1A01G0000070
- Dexi1A01G0000090
- Dexi1A01G0000130
- Dexi1A01G0000150
- Dexi1A01G0000170
- Dexi1A01G0000180
- Dexi1B01G0000050
- Dexi1B01G0000060
- Dexi1B01G0000070
- Dexi2A01G0022160
- Dexi2B01G0020610
- Dexi5A01G0014610
- Dexi5A01G0014620
- Dexi5B01G0014800
- Dexi5B01G0014810
- Dexi9B01G0024990
- DexiUA01G0008590
- DexiUA01G0008610
